Organism: Ahrensia marina. Proteins placed by automatic annotation (unreviewed entries).

Sub-pathway: L-histidine from 5-phospho-alpha-D-ribose 1-diphosphate
Step 1 of 9: ATP phosphoribosyltransferase (EC 2.4.2.17). Genes: hisG (SU32_02005, A0A0M9GPS7)
  1-(5-phospho-beta-D-ribosyl)-ATP + diphosphate = 5-phospho-alpha-D-ribose 1-diphosphate + ATP [RHEA:18473]
Step 2 of 9: phosphoribosyl-ATP diphosphatase (EC 3.6.1.31). Genes: hisE (SU32_04990, A0A0M9GNR5)
  1-(5-phospho-beta-D-ribosyl)-ATP + H2O = 1-(5-phospho-beta-D-ribosyl)-5'-AMP + diphosphate + H(+) [RHEA:22828]
Step 3 of 9: phosphoribosyl-AMP cyclohydrolase (EC 3.5.4.19); phosphoribosyl-ATP diphosphatase (EC 3.6.1.31). Genes: hisI (SU32_06905, A0A0M9GN08)
  1-(5-phospho-beta-D-ribosyl)-5'-AMP + H2O = 1-(5-phospho-beta-D-ribosyl)-5-[(5-phospho-beta-D-ribosylamino)methylideneamino]imidazole-4-carboxamide [RHEA:20049]
  1-(5-phospho-beta-D-ribosyl)-ATP + H2O = 1-(5-phospho-beta-D-ribosyl)-5'-AMP + diphosphate + H(+) [RHEA:22828]
Step 4 of 9: 1-(5-phosphoribosyl)-5-[(5-phosphoribosylamino)methylideneamino]imidazole-4-carboxamide isomerase (EC 5.3.1.16). Genes: hisA (SU32_05005, A0A0N0E8A4)
  1-(5-phospho-beta-D-ribosyl)-5-[(5-phospho-beta-D-ribosylamino)methylideneamino]imidazole-4-carboxamide = 5-[(5-phospho-1-deoxy-D-ribulos-1-ylimino)methylamino]-1-(5-phospho-beta-D-ribosyl)imidazole-4-carboxamide [RHEA:15469]
Step 5 of 9: imidazole glycerol-phosphate synthase (EC 4.3.2.10). Genes: hisF (SU32_04995, A0A0N0VLW2)
  5-[(5-phospho-1-deoxy-D-ribulos-1-ylimino)methylamino]-1-(5-phospho-beta-D-ribosyl)imidazole-4-carboxamide + L-glutamine = D-erythro-1-(imidazol-4-yl)glycerol 3-phosphate + 5-amino-1-(5-phospho-beta-D-ribosyl)imidazole-4-carboxamide + L-glutamate + H(+) [RHEA:24793]
Step 5 of 9: imidazole glycerol-phosphate synthase (EC 4.3.2.10); glutaminase (EC 3.5.1.2). Genes: hisH (SU32_05010, A0A0M9GP65)
  5-[(5-phospho-1-deoxy-D-ribulos-1-ylimino)methylamino]-1-(5-phospho-beta-D-ribosyl)imidazole-4-carboxamide + L-glutamine = D-erythro-1-(imidazol-4-yl)glycerol 3-phosphate + 5-amino-1-(5-phospho-beta-D-ribosyl)imidazole-4-carboxamide + L-glutamate + H(+) [RHEA:24793]
  L-glutamine + H2O = L-glutamate + NH4(+) [RHEA:15889]
Step 6 of 9: imidazoleglycerol-phosphate dehydratase (EC 4.2.1.19). Genes: hisB (SU32_05020, A0A0M9GNL2)
  D-erythro-1-(imidazol-4-yl)glycerol 3-phosphate = 3-(imidazol-4-yl)-2-oxopropyl phosphate + H2O [RHEA:11040]
Step 7 of 9: histidinol-phosphate transaminase (EC 2.6.1.9). Genes: hisC (SU32_11775, A0A0N0E778)
  L-histidinol phosphate + 2-oxoglutarate = 3-(imidazol-4-yl)-2-oxopropyl phosphate + L-glutamate [RHEA:23744]
Step 8 of 9: histidinol-phosphatase (EC 3.1.3.15). Genes: SU32_14015 (A0A0M9GLU3)
  L-histidinol phosphate + H2O = L-histidinol + phosphate [RHEA:14465]
Step 9 of 9: histidinol dehydrogenase (EC 1.1.1.23). Genes: hisD (SU32_01020, A0A0N0VMF6)
  L-histidinol + 2 NAD(+) + H2O = L-histidine + 2 NADH + 3 H(+) [RHEA:20641]

Pathway: L-histidine biosynthesis (amino-acid biosynthesis) in Ahrensia marina.
